A KEGG organism pathway
Organism: Nymphalis io (European peacock) (Eukaryotes > Animals > Insects > Lepidoptera)
Projected from a reference pathway through KEGG orthologs, so not all of it need apply to this organism.
Only part of this genome's gene assignments is listed here.

[Genes]
- 126776045: AMP deaminase 2 isoform X1 [K01490; EC 3.5.4.6]
- 126774125: LOW QUALITY PROTEIN: sodium/potassium-transporting ATPase subunit alpha-like [K01539; EC 7.2.2.13]
- Atpalpha (126775938): sodium/potassium-transporting ATPase subunit alpha isoform X1 [K01539; EC 7.2.2.13]
- 126780602: sodium/potassium-transporting ATPase subunit alpha-like [K01539; EC 7.2.2.13]
- 126780945: sodium/potassium-transporting ATPase subunit beta-2-like [K01540]
- 126781419: sodium/potassium-transporting ATPase subunit beta-2-like [K01540]
- Eno (126773756): enolase [K01689; EC 4.2.1.11]
- 126780632: alpha-enolase-like [K01689; EC 4.2.1.11]
- DAAM (126769437): disheveled-associated activator of morphogenesis 1 isoform X1 [K04512]
- Tsp (126774943): cartilage oligomeric matrix protein [K04659]
- 126770812: actin-5C [K05692]
- 126770813: actin, cytoplasmic A3a [K05692]
- A1 (126777679): actin, muscle [K05692]
- Vinc (126777971): vinculin isoform X1 [K05700]
- mys (126769855): integrin beta-PS [K05719]
- dia (126778797): protein diaphanous isoform X1 [K05741]
- alpha-Spec (126775247): spectrin alpha chain isoform X1 [K06114]
- beta-Spec (126769368): spectrin beta chain isoform X1 [K06115]
- kst (126779433): spectrin beta chain, non-erythrocytic 2 isoform X1 [K06115]
- CPR146 (126768452): collagen alpha-1(III) chain-like isoform X1 [K06237]
- Col4a1 (126780963): collagen alpha-1(IV) chain [K06237]
- vkg (126780964): collagen alpha-1(IV) chain [K06237]
- 126781143: agrin [K06254]
- Dg (126775071): dystroglycan 1 [K06265]
- rhea (126779274): talin-1 isoform X1 [K06271]
- mew (126773548): integrin alpha-PS1 isoform X1 [K06583]
- 126776312: lamin-C-like [K07611]
- 126777815: ankyrin-2-like isoform X1 [K09255]
- 126777816: ankyrin-3-like isoform X1 [K09255]
- Mlp60A (126768191): cysteine and glycine-rich protein [K09377]
- zip (126770925): myosin heavy chain, non-muscle isoform X1 [K10352]
- cpa (126775009): LOW QUALITY PROTEIN: F-actin-capping protein subunit alpha [K10364]
- cpb (126771656): F-actin-capping protein subunit beta [K10365]
- tmod (126769137): tropomodulin-1 isoform X1 [K10370]
- Tm1 (126773240): tropomyosin-1, isoforms 33/34 isoform X1 [K10373]
- Tm2 (126773290): tropomyosin-1 [K10373]
- TpnT (126781613): troponin T, skeletal muscle isoform X1 [K12046]
- 126768208: delta-sarcoglycan-like [K12563]
- 126768228: delta-sarcoglycan-like [K12563]
- Scgbeta (126779604): beta-sarcoglycan [K12566]
- Kettin (126780253): titin [K12567; EC 2.7.11.1]
- Mhc (126773763): myosin heavy chain, muscle isoform X1 [K17751]
- LBR (126772330): delta(14)-sterol reductase TM7SF2 [K19532; EC 1.3.1.70]
- 126779400: collagen type V/XI/XXIV/XXVII, alpha [K19721]
- 126773321: fibrillin 2/3 [K23342]
- Frl (126773585): formin-like protein isoform X1 [K23957]
- form3 (126776470): inverted formin-2 [K23958]
- Syn1 (126771123): beta-syntrophin [K24064]
- Scgalpha (126778158): epsilon-sarcoglycan [K27061]
- Tmem43 (126775588): transmembrane protein 43 [K27488]

Name of this pathway: Cytoskeleton in muscle cells - Nymphalis io (European peacock)
KEGG pathway niq04820
Class: Cellular Processes > Cell motility
